L-isoleucine biosynthesis in Paracoccus sphaerophysae

Class: Amino-acid biosynthesis. Proteins placed by automatic annotation (unreviewed entries).

Sub-pathway: 2-oxobutanoate from L-threonine
Step 1 of 1: threonine ammonia-lyase (EC 4.3.1.19). Genes: ilvA (IC63_15930, A0A099EVA5)
  L-threonine = 2-oxobutanoate + NH4(+) [RHEA:22108]

Sub-pathway: 2-oxobutanoate from pyruvate
Step 1 of 3: (R)-citramalate synthase (EC 2.3.3.21). Genes: IC63_05910 (A0A099FDC1)
  pyruvate + acetyl-CoA + H2O = (3R)-citramalate + CoA + H(+) [RHEA:19045]

Sub-pathway: L-isoleucine from 2-oxobutanoate
Step 1 of 4: acetolactate synthase (EC 2.2.1.6). Genes: IC63_00465 (A0A099FFX7), IC63_00470 (A0A099FHC7)
  2 pyruvate + H(+) = (2S)-2-acetolactate + CO2 [RHEA:25249]
Step 2 of 4: ketol-acid reductoisomerase (NADP(+)) (EC 1.1.1.86); ketol-acid reductoisomerase [NAD(P)(+)] (EC 1.1.1.383). Genes: ilvC (IC63_10285, A0A099F9I6)
  (2R)-2,3-dihydroxy-3-methylbutanoate + NADP(+) = (2S)-2-acetolactate + NADPH + H(+) [RHEA:22068]
  (2R,3R)-2,3-dihydroxy-3-methylpentanoate + NADP(+) = (S)-2-ethyl-2-hydroxy-3-oxobutanoate + NADPH + H(+) [RHEA:13493]
Step 3 of 4: dihydroxy-acid dehydratase (EC 4.2.1.9). Genes: ilvD (IC63_13465, A0A099EZA1)
  (2R)-2,3-dihydroxy-3-methylbutanoate = 3-methyl-2-oxobutanoate + H2O [RHEA:24809]
  (2R,3R)-2,3-dihydroxy-3-methylpentanoate = (S)-3-methyl-2-oxopentanoate + H2O [RHEA:27694]
Step 4 of 4: branched-chain-amino-acid transaminase (EC 2.6.1.42). Genes: ilvE (IC63_14970, A0A099EVK0)
  L-isoleucine + 2-oxoglutarate = (S)-3-methyl-2-oxopentanoate + L-glutamate [RHEA:24801]
  L-leucine + 2-oxoglutarate = 4-methyl-2-oxopentanoate + L-glutamate [RHEA:18321]
  L-valine + 2-oxoglutarate = 3-methyl-2-oxobutanoate + L-glutamate [RHEA:24813]
